Purine metabolism - Streptomyces thermocarboxydus K155
KEGG pathway sthc00230
Organism: Streptomyces thermocarboxydus K155
The steps and any description are KEGG's general ones. This genome's genes are matched to them by orthology.
Only part of this genome's gene assignments is listed here.
Class: Metabolism > Nucleotide metabolism

[Reactions]
5'-Phosphoribosyl-N-formylglycinamide => 2-(Formamido)-N1-(5'-phosphoribosyl)acetamidine. ATP + 5'-Phosphoribosyl-N-formylglycinamide + L-Glutamine + H2O <=> ADP + Orthophosphate + 2-(Formamido)-N1-(5'-phosphoribosyl)acetamidine + L-Glutamate (R04463, EC 6.3.5.3). Catalysed by phosphoribosylformylglycinamidine synthase subunit PurL: purL (AY578_15450).
Allantoate <=> Urea. Allantoate + H2O <=> (S)-Ureidoglycolate + Urea (R02422, EC 3.5.3.4). Catalysed by allantoicase: alc (AY578_26985).
Xanthosine 5'-phosphate => GMP. ATP + Xanthosine 5'-phosphate + Ammonia <=> AMP + Diphosphate + GMP (R01230, EC 6.3.5.2). Catalysed by GMP synthase (glutamine-hydrolysing): guaA (AY578_20060).
Xanthosine 5'-phosphate => GMP. ATP + Xanthosine 5'-phosphate + L-Glutamine + H2O <=> AMP + Diphosphate + GMP + L-Glutamate (R01231, EC 6.3.5.2). Catalysed by GMP synthase (glutamine-hydrolysing): guaA.
Hypoxanthine => IMP. IMP + Diphosphate <=> Hypoxanthine + 5-Phospho-alpha-D-ribose 1-diphosphate (R01132, EC 2.4.2.8). Catalysed by hypoxanthine phosphoribosyltransferase: hpt (AY578_18030).
Xanthine => Xanthosine 5'-phosphate. Xanthosine 5'-phosphate + Diphosphate <=> Xanthine + 5-Phospho-alpha-D-ribose 1-diphosphate (R02142, EC 2.4.2.8). Catalysed by hypoxanthine phosphoribosyltransferase: hpt.
Urea => HCO3- + Ammonia. Urea + 2 H2O <=> HCO3- + 2 Ammonia (R13420, EC 3.5.1.5). Catalysed by urease subunit gamma/beta: ureA (AY578_23380).
Guanine => GMP. GMP + Diphosphate <=> Guanine + 5-Phospho-alpha-D-ribose 1-diphosphate (R01229, EC 2.4.2.8). Catalysed by hypoxanthine phosphoribosyltransferase: hpt.
Sulfate => Adenylyl sulfate. ATP + Sulfate <=> Diphosphate + Adenylyl sulfate (R00529, EC 2.7.7.4). Catalysed by sulfate adenylyltransferase subunit 2: cysD (AY578_26255).
Adenylyl sulfate => 3'-Phosphoadenylyl sulfate. ATP + Adenylyl sulfate <=> ADP + 3'-Phosphoadenylyl sulfate (R00509, EC 2.7.1.25). Catalysed by adenylylsulfate kinase: cysC (AY578_26260).

[Modules complete in this genome]
De novo purine biosynthesis, PRPP + glutamine => IMP (M00048)
Purine degradation, xanthine => urea (M00546)
